Organism: Dialister invisus DSM 15470. Proteins placed by automatic annotation (unreviewed entries).

Sub-pathway: L-glutamate 5-semialdehyde from L-glutamate
Step 1 of 2: glutamate 5-kinase (EC 2.7.2.11). Genes: proB (GCWU000321_00182, C9LL06)
  L-glutamate + ATP = L-glutamyl 5-phosphate + ADP [RHEA:14877]
Step 2 of 2: glutamate-5-semialdehyde dehydrogenase (EC 1.2.1.41). Genes: proA (GCWU000321_01311, C9LP37)
  L-glutamate 5-semialdehyde + phosphate + NADP(+) = L-glutamyl 5-phosphate + NADPH + H(+) [RHEA:19541]

Sub-pathway: L-proline from L-glutamate 5-semialdehyde
Step 1 of 1: pyrroline-5-carboxylate reductase (EC 1.5.1.2). Genes: proC (GCWU000321_01820, C9LQI8)
  L-proline + NAD(+) = (S)-1-pyrroline-5-carboxylate + NADH + 2 H(+) [RHEA:14105]
  L-proline + NADP(+) = (S)-1-pyrroline-5-carboxylate + NADPH + 2 H(+) [RHEA:14109]

Pathway: L-proline biosynthesis (amino-acid biosynthesis) in Dialister invisus DSM 15470.
